Pathway: Retrograde endocannabinoid signaling - Herpailurus yagouaroundi (jaguarundi)
KEGG pathway pyu04723
Organism: Herpailurus yagouaroundi (jaguarundi) (Eukaryotes > Animals > Mammals > Carnivora)
Derived from the reference map by orthology, which does not show that the pathway is active here.
Class: Organismal Systems > Nervous system

## Interactions and regulation (reference wiring, genes placed by orthology)
* Key: -> activation, -| inhibition, => induced expression, =| repressed expression, --- binding, -+- dissociation, ..> indirect effect, -/- lost interaction, ... state change.
* L-Glutamate -> GRIA1 group (GRIA1, GRIA2, GRIA3, GRIA4); GRM1/GRM5
* GRM1/GRM5 -> 121013601 [GNAQ]
* 121013601 [GNAQ] -> PLCB1 group (PLCB1, PLCB4, PLCB3, PLCB2)
* PLCB1 group -> Diacylglycerol
* Diacylglycerol -> PRKCA/PRKCB/PRKCG
* D-myo-Inositol 1,4,5-trisphosphate -> ITPR1/ITPR2/ITPR3
* Calcium cation -> PRKCA/PRKCB/PRKCG
* 2-Arachidonoylglycerol -> CNR1
* CNR1 -> GNAI2 group (GNAI2, GNAI3, GNAI1, GNAO1, GNB1, GNB2, GNB3, GNB4, GNB5, GNG2, GNG3, GNG4, GNG5, GNG7, GNG8, GNG10, GNG11, GNG14, GNG12, GNG13, GNGT1, GNGT2, 121035466 [GNG3])
* GNAI2 group -> KCNJ3 group (KCNJ3, KCNJ6, KCNJ9, KCNJ5); MAPK3 group (MAPK3, MAPK1, MAPK9, MAPK10, MAPK8, MAPK11, MAPK14, MAPK13, MAPK12)
* GNAI2 group -| CACNA1A/CACNA1B; ADCY1 group (ADCY1, ADCY2, ADCY3, ADCY4, ADCY5, ADCY6, ADCY7, ADCY8, ADCY9)
* Anandamide -> CNR1
* ADCY1 group -> 3',5'-Cyclic AMP
* 3',5'-Cyclic AMP -> PRKACA/PRKACB
* 2-Arachidonoylglycerol is linked to CNR1 (relation type not given)
* CNR1 is linked to GNAI2 group (relation type not given)
* GNAI2 group is linked to ADCY1 group (relation type not given)
* ADCY1 group is linked to 3',5'-Cyclic AMP (relation type not given)
* 3',5'-Cyclic AMP is linked to PRKACA/PRKACB (relation type not given)
* PRKACA/PRKACB -| ND1 group (ND1, ND2, ND3, ND4, ND4L, ND5, ND6, NDUFV1, NDUFV2, NDUFV3, NDUFA1, NDUFA2, NDUFA3, COXFA4L2, NDUFA5, NDUFA6, NDUFA7, NDUFA8, NDUFA9, NDUFA10, NDUFAB1, NDUFA11, NDUFA12, NDUFA13, NDUFB1, NDUFB2, NDUFB3, NDUFB4, NDUFB5, NDUFB6, NDUFB7, NDUFB8, NDUFB9, NDUFB10, NDUFB11, NDUFS1, NDUFS2, NDUFS3, NDUFS4, NDUFS5, NDUFS6, NDUFS7, NDUFS8, NDUFC1, NDUFC2, 121013658 [NDUFA1], 121031307 [NDUFA3], 121026766 [NDUFA4], 121026789 [NDUFA4], 121044712 [NDUFAB1], 121037531 [NDUFA12], 121017835 [NDUFB1], 121033545 [NDUFB1])
* Anandamide is linked to CNR1 (relation type not given)

## Genes
* MGLL (121022293): monoglyceride lipase isoform X1 [K01054; EC 3.1.1.23]
* PRKCA (121015308): protein kinase C alpha type isoform X1 [K02677; EC 2.7.11.13]
* ND1 (26129864): NADH dehydrogenase subunit 1 [K03878; EC 7.1.1.2]
* ND2 (26129867): NADH dehydrogenase subunit 2 [K03879; EC 7.1.1.2]
* ND3 (26129876): NADH dehydrogenase subunit 3 [K03880; EC 7.1.1.2]
* ND4 (26129855): NADH dehydrogenase subunit 4 [K03881; EC 7.1.1.2]
* ND4L (26129877): NADH dehydrogenase subunit 4L [K03882; EC 7.1.1.2]
* ND5 (26129880): NADH dehydrogenase subunit 5 [K03883; EC 7.1.1.2]
* ND6 (26129857): NADH dehydrogenase subunit 6 [K03884; EC 7.1.1.2]
* NDUFS1 (121030961): NADH-ubiquinone oxidoreductase 75 kDa subunit, mitochondrial [K03934; EC 7.1.1.2]
* NDUFS2 (121015474): NADH dehydrogenase [ubiquinone] iron-sulfur protein 2, mitochondrial [K03935; EC 7.1.1.2]
* NDUFS3 (121043437): NADH dehydrogenase [ubiquinone] iron-sulfur protein 3, mitochondrial [K03936; EC 7.1.1.2]
* NDUFS4 (121044517): NADH dehydrogenase [ubiquinone] iron-sulfur protein 4, mitochondrial isoform X1 [K03937]
* NDUFS5 (121026899): NADH dehydrogenase [ubiquinone] iron-sulfur protein 5 [K03938]
* NDUFS6 (121042216): NADH dehydrogenase [ubiquinone] iron-sulfur protein 6, mitochondrial [K03939]
* NDUFS7 (121021303): NADH dehydrogenase [ubiquinone] iron-sulfur protein 7, mitochondrial [K03940; EC 7.1.1.2]
* NDUFS8 (121023907): NADH dehydrogenase [ubiquinone] iron-sulfur protein 8, mitochondrial [K03941; EC 7.1.1.2]
* NDUFV1 (121023971): NADH dehydrogenase [ubiquinone] flavoprotein 1, mitochondrial [K03942; EC 7.1.1.2]
* NDUFV2 (121033178): NADH dehydrogenase [ubiquinone] flavoprotein 2, mitochondrial [K03943; EC 7.1.1.2]
* NDUFV3 (121035897): NADH dehydrogenase [ubiquinone] flavoprotein 3, mitochondrial isoform X1 [K03944]
* 121013658: NADH dehydrogenase (ubiquinone) 1 alpha subcomplex subunit 1 [K03945]
* NDUFA1 (121025390): NADH dehydrogenase [ubiquinone] 1 alpha subcomplex subunit 1 [K03945]
* NDUFA2 (121010824): NADH dehydrogenase [ubiquinone] 1 alpha subcomplex subunit 2 [K03946]
* NDUFA3 (121018850): NADH dehydrogenase [ubiquinone] 1 alpha subcomplex subunit 3 isoform X1 [K03947]
* 121031307: NADH dehydrogenase (ubiquinone) 1 alpha subcomplex subunit 3 [K03947]
* 121026766: NADH dehydrogenase (ubiquinone) 1 alpha subcomplex subunit 4 [K03948]
* 121026789: NADH dehydrogenase (ubiquinone) 1 alpha subcomplex subunit 4 [K03948]
* COXFA4L2 (121040888): NADH dehydrogenase [ubiquinone] 1 alpha subcomplex subunit 4-like 2 [K03948]
* NDUFA5 (121028407): NADH dehydrogenase [ubiquinone] 1 alpha subcomplex subunit 5 isoform X1 [K03949]
* NDUFA6 (121040247): NADH dehydrogenase [ubiquinone] 1 alpha subcomplex subunit 6 [K03950]
* NDUFA7 (121013887): NADH dehydrogenase [ubiquinone] 1 alpha subcomplex subunit 7 [K03951]
* NDUFA8 (121034940): NADH dehydrogenase [ubiquinone] 1 alpha subcomplex subunit 8 [K03952]
* NDUFA9 (121022026): NADH dehydrogenase [ubiquinone] 1 alpha subcomplex subunit 9, mitochondrial [K03953]
* NDUFA10 (121014343): NADH dehydrogenase [ubiquinone] 1 alpha subcomplex subunit 10, mitochondrial isoform X1 [K03954]
* NDUFAB1 (121019380): acyl carrier protein, mitochondrial [K03955]
* 121044712: NADH dehydrogenase (ubiquinone) 1 alpha/beta subcomplex 1, acyl-carrier protein [K03955]
* NDUFA11 (121021313): NADH dehydrogenase [ubiquinone] 1 alpha subcomplex subunit 11 [K03956]
* 121017835: NADH dehydrogenase (ubiquinone) 1 beta subcomplex subunit 1 [K03957]
* NDUFB1 (121032405): NADH dehydrogenase [ubiquinone] 1 beta subcomplex subunit 1 [K03957]
* 121033545: NADH dehydrogenase (ubiquinone) 1 beta subcomplex subunit 1 [K03957]
* NDUFB2 (121028242): NADH dehydrogenase [ubiquinone] 1 beta subcomplex subunit 2, mitochondrial [K03958]
* NDUFB3 (121030905): NADH dehydrogenase [ubiquinone] 1 beta subcomplex subunit 3 isoform X1 [K03959]
* NDUFB4 (121036296): NADH dehydrogenase [ubiquinone] 1 beta subcomplex subunit 4 isoform X1 [K03960]
* NDUFB5 (121034026): NADH dehydrogenase [ubiquinone] 1 beta subcomplex subunit 5, mitochondrial isoform X1 [K03961]
* NDUFB6 (121034562): NADH dehydrogenase [ubiquinone] 1 beta subcomplex subunit 6 [K03962]
* NDUFB7 (121024689): NADH dehydrogenase [ubiquinone] 1 beta subcomplex subunit 7 [K03963]
* NDUFB8 (121037114): NADH dehydrogenase [ubiquinone] 1 beta subcomplex subunit 8, mitochondrial isoform X1 [K03964]
* NDUFB9 (121042958): NADH dehydrogenase [ubiquinone] 1 beta subcomplex subunit 9 isoform X1 [K03965]
* NDUFB10 (121019699): NADH dehydrogenase [ubiquinone] 1 beta subcomplex subunit 10 [K03966]
* NDUFC1 (121029544): NADH dehydrogenase [ubiquinone] 1 subunit C1, mitochondrial [K03967]
* NDUFC2 (121039342): NADH dehydrogenase [ubiquinone] 1 subunit C2 [K03968]
* CNR1 (121029763): cannabinoid receptor 1 [K04277]
* CACNA1A (121014070): voltage-dependent P/Q-type calcium channel subunit alpha-1A [K04344]
* PRKACA (121014090): LOW QUALITY PROTEIN: cAMP-dependent protein kinase catalytic subunit alpha [K04345; EC 2.7.11.11]
* PRKACB (121027378): cAMP-dependent protein kinase catalytic subunit beta isoform X1 [K04345; EC 2.7.11.11]
* GNG14 (121014032): putative guanine nucleotide-binding protein G(I)/G(S)/G(O) subunit gamma-14 isoform X1 [K04347]
* GNG12 (121027288): guanine nucleotide-binding protein G(I)/G(S)/G(O) subunit gamma-12 [K04347]
* MAPK3 (121022226): mitogen-activated protein kinase 3 [K04371; EC 2.7.11.24]
* MAPK1 (121023018): mitogen-activated protein kinase 1 [K04371; EC 2.7.11.24]
* MAPK9 (121010516): mitogen-activated protein kinase 9 isoform X1 [K04440; EC 2.7.11.24]
* MAPK10 (121033019): mitogen-activated protein kinase 10 isoform X1 [K04440; EC 2.7.11.24]
* MAPK8 (121036923): mitogen-activated protein kinase 8 isoform X1 [K04440; EC 2.7.11.24]
* MAPK11 (121024845): mitogen-activated protein kinase 11 [K04441; EC 2.7.11.24]
* MAPK14 (121029354): mitogen-activated protein kinase 14 isoform X1 [K04441; EC 2.7.11.24]
* MAPK13 (121029356): mitogen-activated protein kinase 13 isoform X1 [K04441; EC 2.7.11.24]
* MAPK12 (121040120): mitogen-activated protein kinase 12 [K04441; EC 2.7.11.24]
* GNAO1 (121045329): guanine nucleotide-binding protein G(o) subunit alpha [K04534]
* GNB1 (121019302): guanine nucleotide-binding protein G(I)/G(S)/G(T) subunit beta-1 [K04536]
* GNB2 (121017640): guanine nucleotide-binding protein G(I)/G(S)/G(T) subunit beta-2 [K04537]
* GNB4 (121034022): guanine nucleotide-binding protein subunit beta-4 [K04538]
* GNB5 (121041716): guanine nucleotide-binding protein subunit beta-5 isoform X1 [K04539]
* GNG3 (121023990): guanine nucleotide-binding protein G(I)/G(S)/G(O) subunit gamma-3 [K04540]
* 121035466: guanine nucleotide-binding protein G(I)/G(S)/G(O) subunit gamma-3 [K04540]
* GNG4 (121023145): guanine nucleotide-binding protein G(I)/G(S)/G(O) subunit gamma-4 isoform X1 [K04541]
* GNG5 (121027385): guanine nucleotide-binding protein G(I)/G(S)/G(O) subunit gamma-5 [K04542]
* GNG7 (121021435): guanine nucleotide-binding protein G(I)/G(S)/G(O) subunit gamma-7 [K04543]
* GNG8 (121018664): guanine nucleotide-binding protein G(I)/G(S)/G(O) subunit gamma-8 isoform X1 [K04544]
* GNG10 (121034834): guanine nucleotide-binding protein G(I)/G(S)/G(O) subunit gamma-10 [K04545]
* GNG11 (121028732): guanine nucleotide-binding protein G(I)/G(S)/G(O) subunit gamma-11 [K04546]
* GNG13 (121019755): guanine nucleotide-binding protein G(I)/G(S)/G(O) subunit gamma-13 [K04547]
* GNGT1 (121028731): guanine nucleotide-binding protein G(T) subunit gamma-T1 [K04548]
* GNGT2 (121044824): guanine nucleotide-binding protein G(I)/G(S)/G(O) subunit gamma-T2 [K04549]
* GRM1 (121013347): metabotropic glutamate receptor 1 isoform X1 [K04603]
* GRM5 (121039179): metabotropic glutamate receptor 5 [K04604]
* GNAI2 (121011233): guanine nucleotide-binding protein G(i) subunit alpha-2 [K04630]
* GNAI3 (121027636): guanine nucleotide-binding protein G(i) subunit alpha-3 [K04630]
* GNAI1 (121028803): guanine nucleotide-binding protein G(i) subunit alpha-1 [K04630]
* 121013601: guanine nucleotide-binding protein G(q) subunit alpha isoform X1 [K04634]
* CACNA1B (121020286): voltage-dependent N-type calcium channel subunit alpha-1B [K04849]
* CACNA1C (121022112): voltage-dependent L-type calcium channel subunit alpha-1C isoform X1 [K04850]
* CACNA1D (121016834): voltage-dependent L-type calcium channel subunit alpha-1D isoform X1 [K04851]
* CACNA1F (121026060): voltage-dependent L-type calcium channel subunit alpha-1F isoform X1 [K04853]
* CACNA1S (121021720): voltage-dependent L-type calcium channel subunit alpha-1S isoform X1 [K04857]
* ITPR1 (121041326): inositol 1,4,5-trisphosphate receptor type 1 isoform X1 [K04958]
* ITPR2 (121038795): inositol 1,4,5-trisphosphate receptor type 2 isoform X1 [K04959]
* ITPR3 (121029298): inositol 1,4,5-trisphosphate receptor type 3 isoform X1 [K04960]
* KCNJ3 (121030576): G protein-activated inward rectifier potassium channel 1 isoform X1 [K04997]
* KCNJ5 (121035634): G protein-activated inward rectifier potassium channel 4 [K04999]
* KCNJ6 (121035941): G protein-activated inward rectifier potassium channel 2 [K05000]
* KCNJ9 (121015443): G protein-activated inward rectifier potassium channel 3 [K05002]
* GABRA6 (121010383): gamma-aminobutyric acid receptor subunit alpha-6 isoform X1 [K05175]
* GABRA1 (121010395): gamma-aminobutyric acid receptor subunit alpha-1 isoform X1 [K05175]
* GABRA3 (121025076): gamma-aminobutyric acid receptor subunit alpha-3 [K05175]
* GABRA4 (121036236): gamma-aminobutyric acid receptor subunit alpha-4 [K05175]
* GABRA2 (121036264): gamma-aminobutyric acid receptor subunit alpha-2 isoform X1 [K05175]
* GABRA5 (121042546): LOW QUALITY PROTEIN: gamma-aminobutyric acid receptor subunit alpha-5 [K05175]
* GABRB2 (121010357): gamma-aminobutyric acid receptor subunit beta-2 isoform X1 [K05181]
* GABRB1 (121036230): gamma-aminobutyric acid receptor subunit beta-1 [K05181]
* GABRB3 (121042545): gamma-aminobutyric acid receptor subunit beta-3 isoform X1 [K05181]
* GABRD (121024495): gamma-aminobutyric acid receptor subunit delta [K05184]
* GABRE (121025012): gamma-aminobutyric acid receptor subunit epsilon [K05185]
* GABRG2 (121010414): gamma-aminobutyric acid receptor subunit gamma-2 isoform X1 [K05186]
* GABRG1 (121036283): gamma-aminobutyric acid receptor subunit gamma-1 [K05186]
* GABRG3 (121042549): gamma-aminobutyric acid receptor subunit gamma-3 isoform X1 [K05186]
* GABRP (121010851): gamma-aminobutyric acid receptor subunit pi [K05189]
* GABRR1 (121029773): gamma-aminobutyric acid receptor subunit rho-1 [K05190]
* GABRR2 (121029774): gamma-aminobutyric acid receptor subunit rho-2 isoform X1 [K05190]
* GABRR3 (121036140): gamma-aminobutyric acid receptor subunit rho-3 [K05190]
* GABRQ (121025077): gamma-aminobutyric acid receptor subunit theta [K05192]
* GRIA1 (121045437): glutamate receptor 1 isoform X1 [K05197]
* GRIA2 (121028050): glutamate receptor 2 isoform X1 [K05198]
* GRIA3 (121025419): glutamate receptor 3 isoform X1 [K05199]
* GRIA4 (121020805): glutamate receptor 4 isoform X1 [K05200]
* PLCB1 (121012476): 1-phosphatidylinositol 4,5-bisphosphate phosphodiesterase beta-1 isoform X1 [K05858; EC 3.1.4.11]
* PLCB4 (121012479): 1-phosphatidylinositol 4,5-bisphosphate phosphodiesterase beta-4 isoform X1 [K05858; EC 3.1.4.11]
* PLCB3 (121023937): 1-phosphatidylinositol 4,5-bisphosphate phosphodiesterase beta-3 isoform X1 [K05858; EC 3.1.4.11]
* PLCB2 (121041495): 1-phosphatidylinositol 4,5-bisphosphate phosphodiesterase beta-2 isoform X1 [K05858; EC 3.1.4.11]
* GNB3 (121021966): guanine nucleotide-binding protein G(I)/G(S)/G(T) subunit beta-3 [K07825]
* GNG2 (121031761): guanine nucleotide-binding protein G(I)/G(S)/G(O) subunit gamma-2 [K07826]
* ADCY1 (121016977): adenylate cyclase type 1 [K08041; EC 4.6.1.1]
* ADCY2 (121042416): adenylate cyclase type 2 isoform X1 [K08042; EC 4.6.1.1]
* ADCY3 (121044199): adenylate cyclase type 3 isoform X1 [K08043; EC 4.6.1.1]
* ADCY4 (121031569): adenylate cyclase type 4 isoform X1 [K08044; EC 4.6.1.1]
* ADCY5 (121036524): adenylate cyclase type 5 [K08045; EC 4.6.1.1]
* ADCY6 (121038647): adenylate cyclase type 6 isoform X1 [K08046; EC 4.6.1.1]
* ADCY7 (121045271): adenylate cyclase type 7 isoform X1 [K08047; EC 4.6.1.1]
* ADCY8 (121042990): adenylate cyclase type 8 isoform X1 [K08048; EC 4.6.1.1]
* ADCY9 (121019600): adenylate cyclase type 9 [K08049; EC 4.6.1.1]
* NDUFB11 (121026083): NADH dehydrogenase [ubiquinone] 1 beta subcomplex subunit 11, mitochondrial [K11351]
* 121037531: NADH dehydrogenase (ubiquinone) 1 alpha subcomplex subunit 12 [K11352]
* NDUFA12 (121040597): NADH dehydrogenase [ubiquinone] 1 alpha subcomplex subunit 12 [K11352]
* NDUFA13 (121011065): NADH dehydrogenase [ubiquinone] 1 alpha subcomplex subunit 13 [K11353]
* PTGS2 (121011859): prostaglandin G/H synthase 2 [K11987; EC 1.14.99.1]
* SLC17A7 (121018773): vesicular glutamate transporter 1 [K12302]
* SLC17A8 (121040552): vesicular glutamate transporter 3 [K12302]
* SLC17A6 (121043650): vesicular glutamate transporter 2 isoform X1 [K12302]
* ABHD6 (121016802): abhydrolase domain-containing protein 6 [K13700; EC 3.1.1.23]
* DAGLB (121017557): sn1-specific diacylglycerol lipase [K13806; EC 3.1.1.116]
* DAGLA (121043319): sn1-specific diacylglycerol lipase [K13806; EC 3.1.1.116]
* NAPEPLD (121028836): N-acyl-phosphatidylethanolamine-hydrolysing phospholipase D [K13985; EC 3.1.4.54]
* SLC32A1 (121012204): vesicular inhibitory amino acid transporter [K15015]
* RIMS1 (121029661): regulating synaptic membrane exocytosis protein 1 isoform X1 [K15291]
* 121017615: fatty acid amide hydrolase [K15528; EC 3.5.1.99]
* FAAH (121027061): fatty acid amide hydrolase [K15528; EC 3.5.1.99]
* PRKCB (121019369): protein kinase C beta type isoform X1 [K19662; EC 2.7.11.13]
* PRKCG (121018827): protein kinase C gamma type isoform X1 [K19663; EC 2.7.11.13]
